Organism: Dissulfuribacter thermophilus. Proteins placed by automatic annotation (unreviewed entries).

Member: phosphatidylglycerol--prolipoprotein diacylglyceryl transferase (EC 2.5.1.145). Genes: lgt (DBT_0262, A0A1B9F9B5)
  L-cysteinyl-[prolipoprotein] + a 1,2-diacyl-sn-glycero-3-phospho-(1'-sn-glycerol) = an S-1,2-diacyl-sn-glyceryl-L-cysteinyl-[prolipoprotein] + sn-glycerol 1-phosphate + H(+) [RHEA:56712]

Pathway: lipoprotein biosynthesis (diacylglyceryl transfer) (protein modification) in Dissulfuribacter thermophilus.
